Serotonin biosynthesis in Aphelocoma coerulescens

Class: Aromatic compound metabolism. Proteins placed by automatic annotation (unreviewed entries).

Sub-pathway: serotonin from L-tryptophan
Step 1 of 2: tryptophan 5-monooxygenase (EC 1.14.16.4). Genes: Tph2 (APHCOE_R12062, A0A7K7BJM2), Tph1 (APHCOE_R08428, A0A7K7C3V8)
  (6R)-L-erythro-5,6,7,8-tetrahydrobiopterin + L-tryptophan + O2 = 5-hydroxy-L-tryptophan + (4aS,6R)-4a-hydroxy-L-erythro-5,6,7,8-tetrahydrobiopterin [RHEA:16709]
